A KEGG organism pathway
Organism: Kluyveromyces marxianus (Eukaryotes > Fungi > Ascomycetes > Saccharomycetes)
Projected from a reference pathway through KEGG orthologs, so not all of it need apply to this organism.

Interactions and regulation (reference wiring, genes placed by orthology)
- STE20 activates CDC42.
- LAS17 indirectly activates ARC15 group (ARC15, ARC19, ARC18, ARC40, ARP3, ARP2, ARC35).
- PKC1 indirectly activates HOG1 and FUS3/KSS1.

Genes
- ARP2 (KLMA_10173): actin-related protein 2 [K17260]
- LAS17 (KLMA_10217): proline-rich protein LAS17 [K23612]
- FUS3 (KLMA_20041): mitogen-activated protein kinase FUS3 [K04371; EC 2.7.11.24]
- MYO1 (KLMA_20088): myosin-1 [K10352]
- ARC40 (KLMA_20232): actin-related protein 2/3 complex subunit 1 [K05757]
- ARC35 (KLMA_20394): actin-related protein 2/3 complex subunit 2 [K05758]
- PKH3 (KLMA_20554): serine/threonine-protein kinase PKH3 [K06276; EC 2.7.11.1]
- ARP3 (KLMA_30048): actin-related protein 3 [K18584]
- STE20 (KLMA_30058): serine/threonine-protein kinase STE20 [K04409; EC 2.7.11.1]
- KSS1 (KLMA_30639): mitogen-activated protein kinase KSS1 [K04371; EC 2.7.11.24]
- HOG1 (KLMA_40175): mitogen-activated protein kinase HOG1 [K04441; EC 2.7.11.24]
- CDC42 (KLMA_50127): cell division control protein 42 [K04393]
- ARC18 (KLMA_50273): actin-related protein 2/3 complex subunit 3 [K05756]
- ARC19 (KLMA_60156): actin-related protein 2/3 complex subunit 4 [K05755]
- RSR1 (KLMA_60196): ras-related protein RSR1 [K07836]
- TUB2 (KLMA_70056): tubulin beta chain [K07375]
- PKC1 (KLMA_70130): protein kinase C-like 1 [K02677; EC 2.7.11.13]
- ARC15 (KLMA_70174): actin-related protein 2/3 complex subunit 5 [K05754]
- TUB1 (KLMA_70260): tubulin alpha-1 chain [K07374]
- RHO1 (KLMA_70268): GTP-binding protein Rho1 [K04513]
- ARF3 (KLMA_80220): ADP-ribosylation factor 3 [K07941]
- PKH1 (KLMA_80265): uncharacterized protein [K06276; EC 2.7.11.1]

Name of this pathway: IgSF CAM signaling - Kluyveromyces marxianus
KEGG pathway kmx04517
